Selenocysteinyl-tRNA(Sec) biosynthesis in Prosthecobacter debontii

Class: Aminoacyl-tRNA biosynthesis. Proteins placed by automatic annotation (unreviewed entries).

Sub-pathway: L-seryl-tRNA(Sec) from L-serine and tRNA(Sec)
Step 1 of 1: serine--tRNA ligase (EC 6.1.1.11). Genes: serS (SAMN02745166_00262, A0A1T4WJ00)
  tRNA(Sec) + L-serine + ATP = L-seryl-tRNA(Sec) + AMP + diphosphate + H(+) [RHEA:42580]
  tRNA(Ser) + L-serine + ATP = L-seryl-tRNA(Ser) + AMP + diphosphate + H(+) [RHEA:12292]
